Organism: Olea europaea var. sylvestris
Source: Oeuropaea_sylvestrisCyc enzyme list, placed on PMN pathways by enzyme name (computationally predicted pathway/genome database)

Steps:
1. (R)-lactate + H+ => methylglyoxal + H2O (EC 4.2.1.130)
   enzyme: glyoxalase, encoded by Oeu010593.1, Oeu051123.1

Genes (2): Oeu010593.1, Oeu051123.1

The pathway described above is: methylglyoxal degradation IX

Identifier: PWY-8458
Pathway class: Methylglyoxal Detoxification
Linked pathways: methylglyoxal -> L-threonine degradation III (to methylglyoxal)
Evidence in the reference record: experimental
